A KEGG organism pathway
Organism: Mycobacterium antarcticum (Prokaryotes > Bacteria > Actinomycetota > Mycolicibacterium)
Projected from a reference pathway through KEGG orthologs, so not all of it need apply to this organism.
Only part of this genome's gene assignments is listed here.

Reaction sequence 1 (genes listed for only part of it)
1. Ammonia => L-Glutamine. ATP + L-Glutamate + Ammonia <=> ADP + Orthophosphate + L-Glutamine (R00253, EC 6.3.1.2). Catalysed by glutamine synthetase: TUM20985_36090.
2. L-Glutamine => Carbamoyl phosphate. 2 ATP + L-Glutamine + HCO3- + H2O <=> 2 ADP + Orthophosphate + L-Glutamate + Carbamoyl phosphate (R00575, EC 6.3.5.5). Catalysed by carbamoyl-phosphate synthase large subunit: carB (TUM20985_32180); carbamoyl-phosphate synthase small subunit: carA (TUM20985_32190).
3. Carbamoyl phosphate => L-Citrulline. Carbamoyl phosphate + L-Ornithine <=> Orthophosphate + L-Citrulline (R01398, EC 2.1.3.3). Catalysed by ornithine carbamoyltransferase: arcB (TUM20985_23900), argF (TUM20985_29610).
4. L-Citrulline => N-(L-Arginino)succinate. ATP + L-Citrulline + L-Aspartate <=> AMP + Diphosphate + N-(L-Arginino)succinate (R01954, EC 6.3.4.5). Catalysed by argininosuccinate synthase: argG (TUM20985_29590).
5. N-(L-Arginino)succinate => L-Arginine. N-(L-Arginino)succinate <=> Fumarate + L-Arginine (R01086, EC 4.3.2.1). Catalysed by argininosuccinate lyase: argH (TUM20985_29580).
6. L-Arginine => CO2 + Ammonia. Reaction R13308.

Reaction sequence 2 (genes listed for only part of it)
1. L-Glutamate => N-Acetyl-L-glutamate. Reaction R00259.
2. N-Acetyl-L-glutamate => N-Acetyl-L-glutamate 5-phosphate. ATP + N-Acetyl-L-glutamate <=> ADP + N-Acetyl-L-glutamate 5-phosphate (R02649, EC 2.7.2.8). Catalysed by acetylglutamate kinase: argB (TUM20985_29630).
3. N-Acetyl-L-glutamate 5-phosphate => N-Acetyl-L-glutamate 5-semialdehyde. N-Acetyl-L-glutamate 5-semialdehyde + Orthophosphate + NADP+ <=> N-Acetyl-L-glutamate 5-phosphate + NADPH + H+ (R03443, EC 1.2.1.38). Catalysed by N-acetyl-gamma-glutamyl-phosphate reductase: argC (TUM20985_29650).
4. N-Acetyl-L-glutamate 5-semialdehyde => N-Acetylornithine. N-Acetylornithine + 2-Oxoglutarate <=> N-Acetyl-L-glutamate 5-semialdehyde + L-Glutamate (R02283, EC 2.6.1.11). Catalysed by acetylornithine/N-succinyldiaminopimelate aminotransferase: argD (TUM20985_29620).
5. N-Acetylornithine => L-Ornithine. Reaction R00669 or R02282.

Further reactions
* L-Glutamate <=> Ammonia. L-Glutamate + NAD+ + H2O <=> 2-Oxoglutarate + Ammonia + NADH + H+ (R00243, EC 1.4.1.2). Catalysed by glutamate dehydrogenase: gdh_1 (TUM20985_18000).
* L-Arginine <=> L-Citrulline. L-Arginine + H2O <=> L-Citrulline + Ammonia (R00552, EC 3.5.3.6). Catalysed by arginine deiminase: arcA_1 (TUM20985_11080), arcA_2 (TUM20985_23890).
* L-Glutamine => Ammonia. L-Glutamine + H2O <=> L-Glutamate + Ammonia (R00256, EC 3.5.1.2, 6.3.5.5). Catalysed by carbamoyl-phosphate synthase large subunit: carB; carbamoyl-phosphate synthase small subunit: carA; phosphoribosylformylglycinamidine synthase subunit PurQ / glutaminase: purQ (TUM20985_07980).
* Urea-1-carboxylate => CO2. Urea-1-carboxylate + H2O <=> 2 CO2 + 2 Ammonia (R00005, EC 3.5.1.54). Catalysed by allophanate hydrolase: atzF (TUM20985_38170).
* Urea => Ammonia + HCO3-. Urea + 2 H2O <=> HCO3- + 2 Ammonia (R13420, EC 3.5.1.5). Catalysed by urease subunit alpha: ureC (TUM20985_26680); urease subunit beta: ureB (TUM20985_26690); urease subunit gamma: ureA (TUM20985_26700).
* 2-Oxoglutarate => L-Glutamate. L-Alanine + 2-Oxoglutarate <=> Pyruvate + L-Glutamate (R00258, EC 2.6.1.2). Catalysed by alanine-synthesizing transaminase: TUM20985_52510.

The pathway described above: Arginine biosynthesis - Mycobacterium antarcticum
KEGG pathway myq00220
Class: Metabolism > Amino acid metabolism

Modules complete in this genome
* Ornithine biosynthesis, glutamate => ornithine (M00028)
* Arginine biosynthesis, ornithine => arginine (M00844)
* Ornithine-ammonia cycle (M00978)
